Organism: Triticum turgidum
Source: MapMan bin assignment (PLAZA 5.0)

Genes assigned to this bin (1):
- TRITD6Bv1G201380

MapMan bin: Solute transport > primary active transport > VHP PPase family > proton-translocating pyrophosphatase (VHP2)
Identifier: 24.1.4.2
Parent bin: Solute transport > primary active transport > VHP PPase family
